One subsystem of EMBL GEMs Brevibacterium yomogidense B Co 03 10, a genome-scale metabolic model of Brevibacterium yomogidense B Co 03 10: 50 reactions and 28 genes.
The model file names no subsystems; reactions are grouped by the subsystem or pathway that their identifiers have in BiGG, VMH, KEGG or MetaCyc, so a group may be only a fragment of its pathway.

1. Acetyl-CoA acyltransferase (hexadecanoyl-CoA), (r)
   3-Oxooctadecanoyl-CoA + Coenzyme A <=> Acetyl-CoA + Palmitoyl-CoA (n-C16:0CoA)  (cytosol)
   Genes: WP_087003129.1 or WP_087006581.1

2. Acetyl-CoA C-acetyltransferase, EC 2.3.1.9
   2 Acetyl-CoA <=> Acetoacetyl-CoA + Coenzyme A  (cytosol)
   Genes: WP_087003129.1 or WP_087005962.1 or WP_087006581.1 or WP_087006977.1 or WP_087008844.1 or WP_087009105.1

3. 3-hydroxyacyl-CoA dehydrogenase (acetoacetyl-CoA), EC 1.1.1.35
   Acetoacetyl-CoA + H+ + Nicotinamide adenine dinucleotide - reduced <=> (S)-3-Hydroxybutanoyl-CoA + Nicotinamide adenine dinucleotide  (cytosol)
   Genes: WP_087007918.1

4. 3-hydroxyacyl-CoA dehydratase (3-hydroxybutanoyl-CoA), EC 4.2.1.55
   (S)-3-Hydroxybutanoyl-CoA <=> Crotonoyl-CoA + H2O  (cytosol)
   Genes: WP_087003333.1 or WP_087003632.1 or WP_087004381.1 or WP_087004982.1 or WP_087007505.1 or WP_087007990.1 or WP_087008665.1 or WP_087009156.1

5. Acyl-CoA dehydrogenase (butanoyl-CoA), EC 1.3.99.3
   Butanoyl-CoA + Flavin adenine dinucleotide oxidized <=> Crotonoyl-CoA + Flavin adenine dinucleotide reduced  (cytosol)
   Genes: WP_087004976.1 or WP_087007074.1 or WP_087009054.1 or WP_087009055.1 or WP_087009119.1 or WP_087009276.1

6. 3-hydroxyacyl-CoA dehydrogenase (acetoacetyl-CoA), EC 1.1.1.35
   (S)-3-Hydroxybutanoyl-CoA + Nicotinamide adenine dinucleotide => Acetoacetyl-CoA + H+ + Nicotinamide adenine dinucleotide - reduced  (cytosol)
   Genes: WP_087004381.1 or WP_087007909.1

7. 3-ketoacyl-CoA thiolase, EC 2.3.1.9
   Acetoacetyl-CoA + Coenzyme A => 2 Acetyl-CoA  (cytosol)
   Genes: WP_087003129.1 or WP_087006581.1

8. Acetyl-CoA C-acyltransferase (butanoyl-CoA) (r), EC 2.3.1.9
   Acetyl-CoA + Butanoyl-CoA <=> 3-Oxohexanoyl-CoA + Coenzyme A  (cytosol)
   Genes: WP_087003129.1 or WP_087006581.1 or WP_087009105.1

9. 3-hydroxyacyl-CoA dehydrogenase (3-oxohexanoyl-CoA), EC 1.1.1.35
   3-Oxohexanoyl-CoA + H+ + Nicotinamide adenine dinucleotide - reduced <=> (S)-3-Hydroxyhexanoyl-CoA + Nicotinamide adenine dinucleotide  (cytosol)
   Genes: WP_087007918.1

10. 3-hydroxyacyl-CoA dehydratase (3-hydroxyhexanoyl-CoA), EC 4.2.1.74
   (S)-3-Hydroxyhexanoyl-CoA <=> H2O + Trans-Hex-2-enoyl-CoA  (cytosol)
   Genes: WP_087003333.1 or WP_087003632.1 or WP_087004982.1 or WP_087007505.1 or WP_087007990.1 or WP_087008665.1 or WP_087009156.1

11. Acyl-CoA dehydrogenase (hexanoyl-CoA), EC 1.3.99.3
   Flavin adenine dinucleotide oxidized + Hexanoyl-CoA (n-C6:0CoA) <=> Flavin adenine dinucleotide reduced + Trans-Hex-2-enoyl-CoA  (cytosol)
   Genes: WP_087004976.1 or WP_087007074.1 or WP_087009054.1 or WP_087009055.1 or WP_087009119.1 or WP_087009276.1

12. 3-hydroxyacyl-CoA dehydrogenase (3-oxohexanoyl-CoA), EC 1.1.1.35
   (S)-3-Hydroxyhexanoyl-CoA + Nicotinamide adenine dinucleotide => 3-Oxohexanoyl-CoA + H+ + Nicotinamide adenine dinucleotide - reduced  (cytosol)
   Genes: WP_087007909.1

13. Acetyl-CoA C-acyltransferase (hexanoyl-CoA) (r), EC 2.3.1.9
   Acetyl-CoA + Hexanoyl-CoA (n-C6:0CoA) <=> 3-Oxooctanoyl-CoA + Coenzyme A  (cytosol)
   Genes: WP_087003129.1 or WP_087006581.1

14. 3-hydroxyacyl-CoA dehydrogenase (3-oxooctanoyl-CoA), EC 1.1.1.35
   3-Oxooctanoyl-CoA + H+ + Nicotinamide adenine dinucleotide - reduced <=> (S)-3-Hydroxyoctanoyl-CoA + Nicotinamide adenine dinucleotide  (cytosol)
   Genes: WP_087007918.1

15. 3-hydroxyacyl-CoA dehydratase (3-hydroxyoctanoyl-CoA), EC 4.2.1.74
   (S)-3-Hydroxyoctanoyl-CoA <=> H2O + Trans-Oct-2-enoyl-CoA  (cytosol)
   Genes: WP_087003333.1 or WP_087003632.1 or WP_087004982.1 or WP_087007505.1 or WP_087007990.1 or WP_087008665.1 or WP_087009156.1

16. Acyl-CoA dehydrogenase (octanoyl-CoA), EC 1.3.99.3
   Flavin adenine dinucleotide oxidized + Octanoyl-CoA (n-C8:0CoA) <=> Flavin adenine dinucleotide reduced + Trans-Oct-2-enoyl-CoA  (cytosol)
   Genes: WP_087004976.1 or WP_087007074.1 or WP_087009054.1 or WP_087009055.1 or WP_087009119.1 or WP_087009276.1

17. 3-hydroxyacyl-CoA dehydrogenase (3-oxooctanoyl-CoA), EC 1.1.1.35
   (S)-3-Hydroxyoctanoyl-CoA + Nicotinamide adenine dinucleotide => 3-Oxooctanoyl-CoA + H+ + Nicotinamide adenine dinucleotide - reduced  (cytosol)
   Genes: WP_087007909.1

18. Acetyl-CoA C-acyltransferase (octanoyl-CoA) (r), EC 2.3.1.9
   Acetyl-CoA + Octanoyl-CoA (n-C8:0CoA) <=> 3-Oxodecanoyl-CoA + Coenzyme A  (cytosol)
   Genes: WP_087003129.1 or WP_087006581.1

19. 3-hydroxyacyl-CoA dehydrogenase (3-oxodecanoyl-CoA), EC 1.1.1.35
   3-Oxodecanoyl-CoA + H+ + Nicotinamide adenine dinucleotide - reduced <=> (S)-3-Hydroxydecanoyl-CoA + Nicotinamide adenine dinucleotide  (cytosol)
   Genes: WP_087007918.1

20. 3-hydroxyacyl-CoA dehydratase (3-hydroxydecanoyl-CoA), EC 4.2.1.74
   (S)-3-Hydroxydecanoyl-CoA <=> Trans-Dec-2-enoyl-CoA + H2O  (cytosol)
   Genes: WP_087003333.1 or WP_087003632.1 or WP_087004982.1 or WP_087007505.1 or WP_087007990.1 or WP_087008665.1 or WP_087009156.1

21. Acyl-CoA dehydrogenase (decanoyl-CoA), EC 1.3.99.3
   Decanoyl-CoA (n-C10:0CoA) + Flavin adenine dinucleotide oxidized <=> Trans-Dec-2-enoyl-CoA + Flavin adenine dinucleotide reduced  (cytosol)
   Genes: WP_087004976.1 or WP_087007074.1 or WP_087009054.1 or WP_087009055.1 or WP_087009119.1 or WP_087009276.1

22. 3-hydroxyacyl-CoA dehydrogenase (3-oxodecanoyl-CoA), EC 1.1.1.35
   (S)-3-Hydroxydecanoyl-CoA + Nicotinamide adenine dinucleotide => 3-Oxodecanoyl-CoA + H+ + Nicotinamide adenine dinucleotide - reduced  (cytosol)
   Genes: WP_087007909.1

23. Acetyl-CoA C-acyltransferase (dodecanoyl-CoA) (r), EC 2.3.1.9
   Acetyl-CoA + Dodecanoyl-CoA (n-C12:0CoA) <=> 3-Oxotetradecanoyl-CoA + Coenzyme A  (cytosol)
   Genes: WP_087003129.1 or WP_087006581.1

24. 3-hydroxyacyl-CoA dehydrogenase (3-oxotetradecanoyl-CoA), EC 1.1.1.35
   3-Oxotetradecanoyl-CoA + H+ + Nicotinamide adenine dinucleotide - reduced <=> (S)-3-Hydroxytetradecanoyl-CoA + Nicotinamide adenine dinucleotide  (cytosol)
   Genes: WP_087007918.1

25. 3-hydroxyacyl-CoA dehydratase (3-hydroxytetradecanoyl-CoA), EC 4.2.1.74
   (S)-3-Hydroxytetradecanoyl-CoA <=> H2O + Trans-Tetradec-2-enoyl-CoA  (cytosol)
   Genes: WP_087003333.1 or WP_087003632.1 or WP_087004982.1 or WP_087007505.1 or WP_087007990.1 or WP_087008665.1 or WP_087009156.1

26. Acyl-CoA dehydrogenase (tetradecanoyl-CoA), EC 1.3.99.3
   Flavin adenine dinucleotide oxidized + Tetradecanoyl-CoA (n-C14:0CoA) <=> Flavin adenine dinucleotide reduced + Trans-Tetradec-2-enoyl-CoA  (cytosol)
   Genes: WP_087004976.1 or WP_087007074.1 or WP_087009054.1 or WP_087009055.1 or WP_087009119.1 or WP_087009276.1

27. 3-cis-2-trans-enoyl-CoA isomerase, EC 5.3.3.8
   Tetradecenoyl-CoA (n-C14:1CoA) <=> Trans-Tetradec-2-enoyl-CoA  (cytosol)
   Genes: WP_087003333.1 or WP_087003632.1 or WP_087007505.1 or WP_087007990.1 or WP_087008665.1 or WP_087009156.1

28. 3-hydroxyacyl-CoA dehydrogenase (3-oxotetradecanoyl-CoA), EC 1.1.1.35
   (S)-3-Hydroxytetradecanoyl-CoA + Nicotinamide adenine dinucleotide => 3-Oxotetradecanoyl-CoA + H+ + Nicotinamide adenine dinucleotide - reduced  (cytosol)
   Genes: WP_087007909.1

29. Acetyl-CoA C-acyltransferase (tetradecanoyl-CoA) (r), EC 2.3.1.9
   Acetyl-CoA + Tetradecanoyl-CoA (n-C14:0CoA) <=> 3-Oxohexadecanoyl-CoA + Coenzyme A  (cytosol)
   Genes: WP_087003129.1 or WP_087006581.1

30. 3-hydroxyacyl-CoA dehydrogenase (3-oxohexadecanoyl-CoA), EC 1.1.1.35
   3-Oxohexadecanoyl-CoA + H+ + Nicotinamide adenine dinucleotide - reduced <=> (S)-3-Hydroxyhexadecanoyl-CoA + Nicotinamide adenine dinucleotide  (cytosol)
   Genes: WP_087007918.1

31. 3-hydroxyacyl-CoA dehydratase (3-hydroxyhexadecanoyl-CoA), EC 4.2.1.74
   (S)-3-Hydroxyhexadecanoyl-CoA <=> H2O + Trans-Hexadec-2-enoyl-CoA  (cytosol)
   Genes: WP_087003333.1 or WP_087003632.1 or WP_087004982.1 or WP_087007505.1 or WP_087007990.1 or WP_087008665.1 or WP_087009156.1

32. Acyl-CoA dehydrogenase (hexadecanoyl-CoA), EC 1.3.99.3
   Flavin adenine dinucleotide oxidized + Palmitoyl-CoA (n-C16:0CoA) <=> Flavin adenine dinucleotide reduced + Trans-Hexadec-2-enoyl-CoA  (cytosol)
   Genes: WP_087004976.1 or WP_087007074.1 or WP_087009054.1 or WP_087009055.1 or WP_087009119.1 or WP_087009276.1

33. 3-cis-2-trans-enoyl-CoA isomerase, EC 5.3.3.8
   Hexadecenoyl-CoA (n-C16:1CoA) <=> Trans-Hexadec-2-enoyl-CoA  (cytosol)
   Genes: WP_087003333.1 or WP_087003632.1 or WP_087007505.1 or WP_087007990.1 or WP_087008665.1 or WP_087009156.1

34. 3-hydroxyacyl-CoA dehydrogenase (3-oxohexadecanoyl-CoA), EC 1.1.1.35
   (S)-3-Hydroxyhexadecanoyl-CoA + Nicotinamide adenine dinucleotide => 3-Oxohexadecanoyl-CoA + H+ + Nicotinamide adenine dinucleotide - reduced  (cytosol)
   Genes: WP_087007909.1

35. Acetyl-CoA carboxylase, EC 6.4.1.2
   Acetyl-CoA + ATP + Bicarbonate => ADP + H+ + Malonyl-CoA + Phosphate  (cytosol)
   Genes: WP_087007301.1 and WP_087009424.1

36. Malonyl-CoA-ACP transacylase, EC 2.3.1.86
   Acyl carrier protein + Malonyl-CoA <=> Coenzyme A + Malonyl-[acyl-carrier protein]  (cytosol)
   Genes: WP_087005844.1

37. Beta-ketoacyl-ACP synthase, EC 2.3.1.86
   Acetyl-ACP + H+ + Malonyl-[acyl-carrier protein] => Acyl carrier protein + Acetoacetyl-ACP + CO2  (cytosol)
   Genes: WP_087005853.1 or WP_087006426.1

38. Acetyl-CoA ACP transacylase, EC 2.3.1.86
   Acyl carrier protein + Acetyl-CoA <=> Acetyl-ACP + Coenzyme A  (cytosol)
   Genes: WP_087005853.1 or WP_087006426.1

39. Beta-ketoacyl-ACP synthase (2), EC 2.3.1.180
   Acetyl-CoA + H+ + Malonyl-[acyl-carrier protein] => Acetoacetyl-ACP + CO2 + Coenzyme A  (cytosol)
   Genes: WP_087005853.1

40. 3-hydroxy-myristoyl-ACP synthesis
   Dodecanoyl-ACP (n-C12:0ACP) + 2 H+ + Malonyl-[acyl-carrier protein] + Nicotinamide adenine dinucleotide phosphate - reduced => (R)-3-Hydroxytetradecanoyl-[acyl-carrier protein] + Acyl carrier protein + CO2 + Nicotinamide adenine dinucleotide phosphate  (cytosol)
   Genes: WP_087006426.1 and WP_087006983.1

41. Malonyl-ACP decarboxylase, EC 4.1.1.87
   H+ + Malonyl-[acyl-carrier protein] => Acetyl-ACP + CO2  (cytosol)
   Genes: WP_087005853.1

42. Acyl-CoA dehydrogenase (dodecanoyl-CoA), EC 1.3.99.3
   Dodecanoyl-CoA (n-C12:0CoA) + Flavin adenine dinucleotide oxidized => Trans-Dodec-2-enoyl-CoA + Flavin adenine dinucleotide reduced  (cytosol)
   Genes: WP_087004976.1 or WP_087007074.1 or WP_087009054.1 or WP_087009055.1 or WP_087009119.1 or WP_087009276.1

43. 3-hydroxyacyl-CoA dehydratase (3-hydroxydodecanoyl-CoA), EC 4.2.1.74
   (S)-3-Hydroxydodecanoyl-CoA <=> Trans-Dodec-2-enoyl-CoA + H2O  (cytosol)
   Genes: WP_087003333.1 or WP_087003632.1 or WP_087004982.1 or WP_087007505.1 or WP_087007990.1 or WP_087008665.1 or WP_087009156.1

44. Acyl-CoA dehydrogenase (octadecanoyl-CoA)
   Flavin adenine dinucleotide oxidized + Stearoyl-CoA (n-C18:0CoA) <=> Flavin adenine dinucleotide reduced + Trans-Octadec-2-enoyl-CoA  (cytosol)
   Genes: WP_087004976.1 or WP_087007074.1 or WP_087009054.1 or WP_087009055.1 or WP_087009119.1 or WP_087009276.1

45. 3-cis-2-trans-enoyl-CoA isomerase, EC 5.3.3.8
   Octadecenoyl-CoA (n-C18:1CoA) <=> Trans-Octadec-2-enoyl-CoA  (cytosol)
   Genes: WP_087003333.1 or WP_087003632.1 or WP_087007505.1 or WP_087007990.1 or WP_087008665.1 or WP_087009156.1

46. 3-hydroxyacyl-CoA dehydratase (3-hydroxyoctadecanoyl-CoA), EC 4.2.1.134
   (S)-3-Hydroxyoctadecanoyl-CoA <=> H2O + Trans-Octadec-2-enoyl-CoA  (cytosol)
   Genes: WP_087003333.1 or WP_087003632.1 or WP_087007505.1 or WP_087007990.1 or WP_087008665.1 or WP_087009156.1

47. 3-hydroxyacyl-CoA dehydrogenase (3-oxooctadecanoyl-CoA), peroxisomal, EC 1.1.1.35
   3-Oxooctadecanoyl-CoA + H+ + Nicotinamide adenine dinucleotide - reduced <=> (S)-3-Hydroxyoctadecanoyl-CoA + Nicotinamide adenine dinucleotide  (cytosol)
   Genes: WP_087007918.1

48. Acetyl-CoA C-acyltransferase (decanoyl-CoA) (r), EC 2.3.1.9
   3-Oxododecanoyl-CoA + Coenzyme A => Acetyl-CoA + Decanoyl-CoA (n-C10:0CoA)  (cytosol)
   Genes: WP_087003129.1 or WP_087006581.1

49. 3-hydroxyacyl-CoA dehydrogenase (3-oxododecanoyl-CoA), EC 1.1.1.35
   3-Oxododecanoyl-CoA + H+ + Nicotinamide adenine dinucleotide - reduced <=> (S)-3-Hydroxydodecanoyl-CoA + Nicotinamide adenine dinucleotide  (cytosol)
   Genes: WP_087007918.1

50. 3-hydroxyacyl-CoA dehydrogenase (3-oxododecanoyl-CoA), EC 1.1.1.35
   (S)-3-Hydroxydodecanoyl-CoA + Nicotinamide adenine dinucleotide => 3-Oxododecanoyl-CoA + H+ + Nicotinamide adenine dinucleotide - reduced  (cytosol)
   Genes: WP_087007909.1

Subsystem: Membrane Lipid Metabolism